# Arginine and proline metabolism - Corynebacterium singulare
KEGG pathway csx00330
Organism: Corynebacterium singulare (Prokaryotes > Bacteria > Actinomycetota > Corynebacterium)
Derived from the reference map by orthology, which does not show that the pathway is active here.
Class: Metabolism > Amino acid metabolism

Proline biosynthesis, glutamate => proline (module M00015, complete in this genome)
Step 1: L-Glutamate => L-Glutamyl 5-phosphate. ATP + L-Glutamate <=> ADP + L-Glutamyl 5-phosphate (R00239, EC 2.7.2.11). Catalysed by glutamate 5-kinase: proB (CSING_10350).
Step 2: L-Glutamyl 5-phosphate => L-Glutamate 5-semialdehyde. L-Glutamate 5-semialdehyde + Orthophosphate + NADP+ <=> L-Glutamyl 5-phosphate + NADPH + H+ (R03313, EC 1.2.1.41). Catalysed by glutamate-5-semialdehyde dehydrogenase: proA (CSING_10330).
Step 3: L-Glutamate 5-semialdehyde <=> (S)-1-Pyrroline-5-carboxylate. L-Glutamate 5-semialdehyde <=> (S)-1-Pyrroline-5-carboxylate + H2O (R03314). Non-enzymatic.
Step 4: (S)-1-Pyrroline-5-carboxylate <=> L-Proline. L-Proline + NADP+ <=> (S)-1-Pyrroline-5-carboxylate + NADPH + H+ (R01251, EC 1.5.1.2). Catalysed by pyrroline-5-carboxylate reductase: proC (CSING_01685).

Proline degradation, proline => glutamate (module M00970, complete in this genome)
Step 1: L-Proline => (S)-1-Pyrroline-5-carboxylate. L-Proline + Quinone <=> (S)-1-Pyrroline-5-carboxylate + Hydroquinone (R01253, EC 1.5.5.2). Catalysed by RHH-type transcriptional regulator, proline utilization regulon repressor / proline dehydrogenase / delta 1-pyrroline-5-carboxylate dehydrogenase: putA (CSING_12045).
Step 2: (S)-1-Pyrroline-5-carboxylate <=> L-Glutamate 5-semialdehyde. L-Glutamate 5-semialdehyde <=> (S)-1-Pyrroline-5-carboxylate + H2O (R03314). Non-enzymatic.
Step 3: L-Glutamate 5-semialdehyde => L-Glutamate. L-Glutamate 5-semialdehyde + NADP+ + H2O <=> L-Glutamate + NADPH + H+ (R13148, EC 1.2.1.88). Catalysed by RHH-type transcriptional regulator, proline utilization regulon repressor / proline dehydrogenase / delta 1-pyrroline-5-carboxylate dehydrogenase: putA.

Further reactions
* (S)-1-Pyrroline-5-carboxylate <=> L-Proline. L-Proline + NAD+ <=> (S)-1-Pyrroline-5-carboxylate + NADH + H+ (R01248, EC 1.5.1.2). Catalysed by pyrroline-5-carboxylate reductase: proC.
* 4-Guanidinobutanamide => 4-Guanidinobutanoate. 4-Guanidinobutanamide + H2O <=> 4-Guanidinobutanoate + Ammonia (R03180, EC 3.5.1.4). Catalysed by amidase: CSING_12525.
* Putrescine => 4-Aminobutyraldehyde. Putrescine + Oxygen + H2O <=> 4-Aminobutyraldehyde + Ammonia + Hydrogen peroxide (R01151, EC 1.4.3.10). Catalysed by putrescine oxidase: puo1 (CSING_03535), puo2 (CSING_03615).
* L-Glutamate 5-semialdehyde => L-Glutamate. L-Glutamate 5-semialdehyde + NAD+ + H2O <=> L-Glutamate + NADH + H+ (R00245, EC 1.2.1.88). Catalysed by RHH-type transcriptional regulator, proline utilization regulon repressor / proline dehydrogenase / delta 1-pyrroline-5-carboxylate dehydrogenase: putA.
* (S)-1-Pyrroline-5-carboxylate => L-Glutamate. (S)-1-Pyrroline-5-carboxylate + NAD+ + 2 H2O <=> L-Glutamate + NADH + H+ (R00707, EC 1.2.1.88). Catalysed by RHH-type transcriptional regulator, proline utilization regulon repressor / proline dehydrogenase / delta 1-pyrroline-5-carboxylate dehydrogenase: putA.
* L-1-Pyrroline-3-hydroxy-5-carboxylate => Hydroxyproline. Hydroxyproline + NAD+ <=> L-1-Pyrroline-3-hydroxy-5-carboxylate + NADH + H+ (R03291, EC 1.5.1.2). Catalysed by pyrroline-5-carboxylate reductase: proC.
* L-1-Pyrroline-3-hydroxy-5-carboxylate => Hydroxyproline. Hydroxyproline + NADP+ <=> L-1-Pyrroline-3-hydroxy-5-carboxylate + NADPH + H+ (R03293, EC 1.5.1.2). Catalysed by pyrroline-5-carboxylate reductase: proC.
* L-4-Hydroxyglutamate semialdehyde => L-erythro-4-Hydroxyglutamate. L-erythro-4-Hydroxyglutamate + NADH + H+ <=> L-4-Hydroxyglutamate semialdehyde + NAD+ + H2O (R05051, EC 1.2.1.88). Catalysed by RHH-type transcriptional regulator, proline utilization regulon repressor / proline dehydrogenase / delta 1-pyrroline-5-carboxylate dehydrogenase: putA.
* L-1-Pyrroline-3-hydroxy-5-carboxylate => L-erythro-4-Hydroxyglutamate. L-1-Pyrroline-3-hydroxy-5-carboxylate + NAD+ + 2 H2O <=> L-erythro-4-Hydroxyglutamate + NADH + H+ (R04444, EC 1.2.1.88). Catalysed by RHH-type transcriptional regulator, proline utilization regulon repressor / proline dehydrogenase / delta 1-pyrroline-5-carboxylate dehydrogenase: putA.
* L-1-Pyrroline-3-hydroxy-5-carboxylate => L-erythro-4-Hydroxyglutamate. L-1-Pyrroline-3-hydroxy-5-carboxylate + NADP+ + 2 H2O <=> L-erythro-4-Hydroxyglutamate + NADPH + H+ (R04445, EC 1.2.1.88). Catalysed by RHH-type transcriptional regulator, proline utilization regulon repressor / proline dehydrogenase / delta 1-pyrroline-5-carboxylate dehydrogenase: putA.

Modules complete in this genome
* Proline biosynthesis, glutamate => proline (M00015)
* Proline degradation, proline => glutamate (M00970)
